# beta-Alanine metabolism - Halothiobacillus neapolitanus
KEGG pathway hna00410
Organism: Halothiobacillus neapolitanus (Prokaryotes > Bacteria > other Gammaproteobacteria > Halothiobacillus)
Derived from the reference map by orthology, which does not show that the pathway is active here.
Class: Metabolism > Metabolism of other amino acids

Reactions:
  3-Oxopropanoate => Acetyl-CoA. 3-Oxopropanoate + CoA + NAD+ <=> Acetyl-CoA + CO2 + NADH + H+ (R00705, EC 1.2.1.18, 1.2.1.27). Catalysed by malonate-semialdehyde dehydrogenase (acetylating) / methylmalonate-semialdehyde dehydrogenase: Hneap_2368.
  3-Oxopropanoate => Acetyl-CoA. 3-Oxopropanoate + CoA + NADP+ <=> Acetyl-CoA + CO2 + NADPH + H+ (R00706, EC 1.2.1.18). Catalysed by malonate-semialdehyde dehydrogenase (acetylating) / methylmalonate-semialdehyde dehydrogenase: Hneap_2368.
  3-Oxopropanoate <=> beta-Alanine. L-Alanine + 3-Oxopropanoate <=> Pyruvate + beta-Alanine (R00907, EC 2.6.1.18). Catalysed by beta-alanine--pyruvate transaminase: Hneap_2367.
  beta-Alanine <=> 3-Oxopropanoate. beta-Alanine + 2-Oxoglutarate <=> 3-Oxopropanoate + L-Glutamate (R00908, EC 2.6.1.19). Catalysed by 4-aminobutyrate aminotransferase: Hneap_2371.
  beta-Alanine => Pantothenate. ATP + (R)-Pantoate + beta-Alanine <=> AMP + Diphosphate + Pantothenate (R02473, EC 6.3.2.1). Catalysed by pantoate--beta-alanine ligase: Hneap_1134.
